A KEGG organism pathway
Organism: Bos taurus (cow) (Eukaryotes > Animals > Mammals > Artiodactyla)
The steps and any description are KEGG's general ones. This genome's genes are matched to them by orthology.

[Interactions and regulation (reference wiring, genes placed by orthology)]
  HIF1A induces expression of CD274.
  EGF activates EGFR.
  EGFR activates HRAS group (HRAS, KRAS, NRAS, 100847184 [HRAS]) and PIK3CA group (PIK3CA, PIK3CD, PIK3CB, PIK3CG, PIK3R1, PIK3R2, PIK3R3, PIK3R5).
  PIK3CA group activates Phosphatidylinositol-3,4,5-trisphosphate.
  Phosphatidylinositol-3,4,5-trisphosphate activates AKT3/AKT1/AKT2.
  AKT3/AKT1/AKT2 activates CHUK/IKBKB/IKBKG by phosphorylation.
  AKT3/AKT1/AKT2 indirectly activates MTOR.
  MTOR activates RPS6KB1/RPS6KB2 by phosphorylation.
  CHUK/IKBKB/IKBKG phosphorylates NFKBIB/NFKBIA/NFKBIE.
  NFKBIB/NFKBIA/NFKBIE dissociates from NFKB1/RELA.
  NFKB1/RELA induces expression of CD274.
  HRAS group activates RAF1.
  RAF1 activates MAP2K1/MAP2K2/101905399 [MAP2K1] by phosphorylation.
  MAP2K1/MAP2K2/101905399 [MAP2K1] activates MAPK1/MAPK3 by phosphorylation.
  MAPK1/MAPK3 activates FOS/JUN.
  FOS/JUN induces expression of CD274.
  EML4/ALK activates HRAS group and PIK3CA group.
  PTEN has lost its interaction with Phosphatidylinositol-3,4,5-trisphosphate.
  IFNG activates IFNGR1/IFNGR2.
  IFNGR1/IFNGR2 activates HRAS group, PIK3CA group and JAK1/JAK2.
  JAK1/JAK2 activates STAT1/STAT3 by phosphorylation.
  STAT1/STAT3 induces expression of CD274.
  TLR2/TLR4/TLR9 activates the complex of MYD88 + TIRAP and the complex of TICAM1 + TICAM2.
  The complex of MYD88 + TIRAP indirectly activates TRAF6/782032 [TRAF6].
  TRAF6/782032 [TRAF6] indirectly activates MAP2K1/MAP2K2/101905399 [MAP2K1].
  MAPK1/MAPK3 activates NFATC1/NFATC2/NFATC3.
  NFATC1/NFATC2/NFATC3 induces expression of CD274.
  The complex of TICAM1 + TICAM2 indirectly activates CHUK/IKBKB/IKBKG.
  NFKB1/RELA dissociates from NFKBIB/NFKBIA/NFKBIE.
  CD274 activates PDCD1.
  PDCD1 binds PTPN6/PTPN11B/PTPN11.
  PTPN6/PTPN11B/PTPN11 indirectly induces expression of BATF2/BATF3/BATF.
  PTPN6/PTPN11B/PTPN11 indirectly inhibits CSNK2A1/CSNK2A2/CSNK2B.
  PTPN6/PTPN11B/PTPN11 inhibits PRKCQ.
  PTPN6/PTPN11B/PTPN11 inhibits PIK3CA group, ZAP70 and MAPK1/MAPK3 by dephosphorylation.
  CSNK2A1/CSNK2A2/CSNK2B inhibits PTEN.
  PTEN inhibits Phosphatidylinositol-3,4,5-trisphosphate by dephosphorylation.
  ZAP70 activates LAT by phosphorylation.
  LAT binds PLCG1.
  PLCG1 activates D-myo-Inositol 1,4,5-trisphosphate and Diacylglycerol.
  Diacylglycerol activates RASGRP1.
  RASGRP1 activates HRAS group.
  MAPK1/MAPK3 activates FOS/JUN by phosphorylation.
  AKT3/AKT1/AKT2 activates JUN.
  JUN activates FOS/JUN.
  PRKCQ activates NFKB1/RELA.
  CD4 binds LCK.
  LCK activates ZAP70 by phosphorylation.
  The complex of immunoglobulin iota chain-like/100300510 [TRBV]/509513 [TRBV] + uncharacterized LOC785283/100300850 [TRAV] + CD247 indirectly activates PIK3CA group.
  The complex of immunoglobulin iota chain-like/100300510 [TRBV]/509513 [TRBV] + uncharacterized LOC785283/100300850 [TRAV] + CD247 activates MAP3K3.
  MAP3K3 activates MAP2K3 and MAP2K6 by phosphorylation.
  MAP2K6 activates MAPK12 group (MAPK12, MAPK14, MAPK13, MAPK11) by phosphorylation.
  MAP2K3 activates MAPK12 group by phosphorylation.
  Calcium cation activates PPP3CA group (PPP3CA, PPP3CC, PPP3CB, PPP3R1, PPP3R2) and RASGRP1.
  PPP3CA group activates NFATC2/NFATC1/NFATC3 by dephosphorylation.
  CD28 activates PIK3CA group and PRKCQ.

[Genes]
  PIK3CA (282306): phosphatidylinositol 4,5-bisphosphate 3-kinase catalytic subunit alpha isoform [K00922; EC 2.7.1.153]
  PIK3CD (504531): phosphatidylinositol 4,5-bisphosphate 3-kinase catalytic subunit delta isoform [K00922; EC 2.7.1.153]
  PIK3CB (517948): phosphatidylinositol 4,5-bisphosphate 3-kinase catalytic subunit beta isoform [K00922; EC 2.7.1.153]
  PIK3CG (530001): phosphatidylinositol 4,5-bisphosphate 3-kinase catalytic subunit gamma isoform [K00922; EC 2.7.1.153]
  PTEN (540786): phosphatidylinositol 3,4,5-trisphosphate 3-phosphatase and dual-specificity protein phosphatase PTEN [K01110; EC 3.1.3.16, 3.1.3.48, 3.1.3.67]
  PLCG1 (281987): 1-phosphatidylinositol 4,5-bisphosphate phosphodiesterase gamma-1 [K01116; EC 3.1.4.11]
  NFKB1 (616115): nuclear factor NF-kappa-B p105 subunit [K02580]
  NFKBIB (525408): NF-kappa-B inhibitor beta [K02581]
  PIK3R1 (282307): phosphatidylinositol 3-kinase regulatory subunit alpha [K02649]
  PIK3R2 (282308): phosphatidylinositol 3-kinase regulatory subunit beta [K02649]
  PIK3R3 (286865): phosphatidylinositol 3-kinase regulatory subunit gamma [K02649]
  PIK3R5 (614838): phosphoinositide 3-kinase regulatory subunit 5 isoform X3 [K02649]
  HRAS (100298939): GTPase HRas isoform 1 [K02833]
  100847184: GTPase HRas-like [K02833]
  CSNK2A1 (282419): casein kinase II subunit alpha [K03097; EC 2.7.11.1]
  CSNK2A2 (282420): casein kinase II subunit alpha' [K03097; EC 2.7.11.1]
  CSNK2B (539235): casein kinase II subunit beta [K03115]
  TRAF6 (539124): TNF receptor-associated factor 6 [K03175; EC 2.3.2.27]
  782032: LOW QUALITY PROTEIN: TNF receptor-associated factor 6-like [K03175; EC 2.3.2.27]
  PPP3CA (286852): protein phosphatase 3 catalytic subunit alpha [K04348; EC 3.1.3.16]
  PPP3CC (533527): serine/threonine-protein phosphatase 2B catalytic subunit gamma isoform [K04348; EC 3.1.3.16]
  PPP3CB (790867): serine/threonine-protein phosphatase 2B catalytic subunit beta isoform [K04348; EC 3.1.3.16]
  RASGRP1 (533125): RAS guanyl-releasing protein 1 [K04350]
  EGF (530315): LOW QUALITY PROTEIN: pro-epidermal growth factor [K04357]
  EGFR (407217): epidermal growth factor receptor [K04361; EC 2.7.10.1]
  RAF1 (521196): RAF proto-oncogene serine/threonine-protein kinase [K04366; EC 2.7.11.1]
  101905399: LOW QUALITY PROTEIN: dual specificity mitogen-activated protein kinase kinase 1-like [K04368; EC 2.7.12.2]
  MAP2K1 (533199): dual specificity mitogen-activated protein kinase kinase 1 [K04368; EC 2.7.12.2]
  MAP2K2 (510434): dual specificity mitogen-activated protein kinase kinase 2 [K04369; EC 2.7.12.2]
  MAPK1 (327672): mitogen-activated protein kinase 1 [K04371; EC 2.7.11.24]
  MAPK3 (531391): mitogen-activated protein kinase 3 [K04371; EC 2.7.11.24]
  FOS (280795): protein c-Fos [K04379]
  MAP3K3 (508943): mitogen-activated protein kinase kinase kinase 3 isoform X4 [K04421; EC 2.7.11.25]
  MAP2K3 (516039): dual specificity mitogen-activated protein kinase kinase 3 [K04432; EC 2.7.12.2]
  MAP2K6 (286883): dual specificity mitogen-activated protein kinase kinase 6 [K04433; EC 2.7.12.2]
  MAPK12 (512943): mitogen-activated protein kinase 12 [K04441; EC 2.7.11.24]
  MAPK14 (534492): mitogen-activated protein kinase 14 [K04441; EC 2.7.11.24]
  MAPK13 (535327): mitogen-activated protein kinase 13 [K04441; EC 2.7.11.24]
  MAPK11 (618906): mitogen-activated protein kinase 11 [K04441; EC 2.7.11.24]
  NFATC1 (511224): nuclear factor of activated T-cells, cytoplasmic 1 [K04446]
  JAK2 (525246): tyrosine-protein kinase JAK2 isoform X1 [K04447; EC 2.7.10.2]
  JUN (280831): transcription factor Jun [K04448]
  AKT3 (100137872): RAC-gamma serine/threonine-protein kinase [K04456; EC 2.7.11.1]
  AKT1 (280991): RAC-alpha serine/threonine-protein kinase [K04456; EC 2.7.11.1]
  AKT2 (534923): RAC-beta serine/threonine-protein kinase [K04456; EC 2.7.11.1]
  CHUK (281073): inhibitor of nuclear factor kappa-B kinase subunit alpha [K04467; EC 2.7.11.10]
  IFNG (281237): interferon gamma precursor [K04687]
  RPS6KB1 (404181): ribosomal protein S6 kinase beta-1 [K04688; EC 2.7.11.1]
  RPS6KB2 (506083): ribosomal protein S6 kinase beta-2 [K04688; EC 2.7.11.1]
  STAT3 (508541): signal transducer and activator of transcription 3 [K04692]
  MYD88 (444881): myeloid differentiation primary response protein MyD88 [K04729]
  NFKBIA (282291): NF-kappa-B inhibitor alpha [K04734]
  RELA (508233): transcription factor p65 [K04735]
  ALK (536642): ALK tyrosine kinase receptor isoform X2 [K05119; EC 2.7.10.1]
  IFNGR1 (508619): interferon gamma receptor 1 precursor [K05132]
  IFNGR2 (514889): interferon gamma receptor 2 isoform X1 [K05133]
  TIRAP (531079): toll/interleukin-1 receptor domain-containing adapter protein [K05403]
  TICAM2 (539350): TIR domain-containing adapter molecule 2 [K05409]
  PTPN6 (512312): tyrosine-protein phosphatase non-receptor type 6 [K05697; EC 3.1.3.48]
  TICAM1 (510427): TIR domain-containing adapter molecule 1 [K05842]
  LCK (508890): tyrosine-protein kinase Lck [K05856; EC 2.7.10.2]
  NFKBIE (506727): NF-kappa-B inhibitor epsilon [K05872]
  PPP3R1 (282321): calcineurin subunit B type 1 [K06268]
  PPP3R2 (617585): calcineurin subunit B type 2 [K06268]
  CD3D (281053): T-cell surface glycoprotein CD3 delta chain precursor [K06450]
  CD3E (281054): T-cell surface glycoprotein CD3 epsilon chain precursor [K06451]
  CD3G (281055): T-cell surface glycoprotein CD3 gamma chain precursor [K06452]
  CD247 (281056): T-cell surface glycoprotein CD3 zeta chain precursor [K06453]
  CD4 (407098): T-cell surface glycoprotein CD4 precursor [K06454]
  CD28 (281050): T-cell-specific surface glycoprotein CD28 precursor [K06470]
  PDCD1 (613842): programmed cell death protein 1 precursor [K06744]
  CD274 (533834): CD274 molecule [K06745]
  MTOR (100139219): serine/threonine-protein kinase mTOR [K07203; EC 2.7.11.1]
  IKBKB (281854): inhibitor of nuclear factor kappa-B kinase subunit beta [K07209; EC 2.7.11.10]
  IKBKG (281855): NF-kappa-B essential modulator [K07210]
  PTPN11B (526769): tyrosine-protein phosphatase non-receptor type 11 isoform X8 [K07293; EC 3.1.3.48]
  PTPN11 (533590): tyrosine-protein phosphatase non-receptor type 11 isoform X3 [K07293; EC 3.1.3.48]
  ZAP70 (504509): tyrosine-protein kinase ZAP-70 [K07360; EC 2.7.10.2]
  LAT (514735): linker for activation of T-cells family member 1 precursor [K07362]
  KRAS (541140): GTPase KRas [K07827]
  NRAS (506322): GTPase NRas [K07828]
  HIF1A (281814): hypoxia-inducible factor 1-alpha [K08268]
  BATF2 (522469): basic leucine zipper transcriptional factor ATF-like 2 [K09034]
  BATF3 (535008): basic leucine zipper transcriptional factor ATF-like 3 [K09034]
  BATF (617628): basic leucine zipper transcriptional factor ATF-like [K09034]
  TLR2 (281534): toll-like receptor 2 precursor [K10159]
  TLR4 (281536): toll-like receptor 4 precursor [K10160]
  TLR9 (282602): toll-like receptor 9 precursor [K10161]
  100300850: T cell receptor alpha chain V region [K10784]
  uncharacterized LOC785283 (785283): K10784 T cell receptor alpha chain V region [K10784]
  100300510: T-cell receptor beta chain V region [K10785]
  509513: T-cell receptor beta chain V region [K10785]
  immunoglobulin iota chain-like (510649): K10785 T-cell receptor beta chain V region [K10785]
  JAK1 (537201): tyrosine-protein kinase JAK1 [K11217; EC 2.7.10.2]
  STAT1 (510814): signal transducer and activator of transcription 1-alpha/beta [K11220]
  EML4 (540187): echinoderm microtubule-associated protein-like 4 [K15420]
  NFATC2 (530401): nuclear factor of activated T-cells, cytoplasmic 2 isoform X1 [K17332]
  NFATC3 (541127): nuclear factor of activated T-cells, cytoplasmic 3 [K17333]
  PRKCQ (505901): protein kinase C theta type [K18052; EC 2.7.11.13]

The pathway described above: PD-L1 expression and PD-1 checkpoint pathway in cancer - Bos taurus (cow)
KEGG pathway bta05235
Class: Human Diseases > Cancer: overview

Programmed cell death 1 (PD1) and its ligand (PDL1) are key regulatory physiological immune checkpoints that maintain self-tolerance in the organism by regulating the degree of activation of T and B  cells amongst other immune cell types. In solid tumors, the PD-1/PD-L1 inhibitory pathway can be (mis-)used to silence the immune system by increasing the expression of PD-L1 on the tumor cell surface. Up-regulation of PD-L1 is caused by activation of pro-survival pathways MAPK and PI3K/Akt as well as transcriptional factors HIF-1, STAT3 and NF-kappa B. The MAPK and PI3K signalling pathways are activated by gene mutations and growth factors. PD-L1 on tumor cells may then engage the PD-1 receptors resulting in suppression of T-cell mediated immune response. Therapeutic antibodies blocking the PD-1/PD-L1 pathway by targeting PD-L1 or PD-1 are highly effective in rescuing T cell anti-tumor effector functions.
